Carbohydrate-active enzymes of one genome, by CAZy family (locus or protein name [GenBank protein]).
Glycoside Hydrolases (GH) in 47 proteins; GlycosylTransferases (GT) in 40 proteins; Carbohydrate Esterases (CE) in 4 proteins; Auxiliary Activitys (AA) in 1 proteins; Carbohydrate-Binding Modules (CBM) in 19 proteins

GH1
  CKOHBEJN_01103 (Bglc_1) [CAJ1840999.1]
  CKOHBEJN_02124 (Bglc_2) [CAJ1881587.1]
GH2
  CKOHBEJN_04215 (LacZ) [CAJ1930024.1]
  CKOHBEJN_00169 (EbgA) [CAJ1805311.1]
GH3
  CKOHBEJN_02738 (BglB) [CAJ1906064.1]
GH4
  CKOHBEJN_04377 (AglB) [CAJ1930512.1]
  CKOHBEJN_01106 (ChbF) [CAJ1841123.1]
GH9
  CKOHBEJN_03194 [CAJ1920383.1]
GH13
  CKOHBEJN_01240 (MalS) [CAJ1846242.1]
  CKOHBEJN_01325 (TaM) [CAJ1849569.1]
  CKOHBEJN_03270 (MalL) [CAJ1922007.1]
  CKOHBEJN_00836 [CAJ1830774.1]
  CKOHBEJN_03940 (TreC) [CAJ1928979.1]
  CKOHBEJN_00487 (NplT) [CAJ1817363.1]
GH18+CBM5+CBM5
  CKOHBEJN_00976 [CAJ1836030.1]
GH19+CBM5
  CKOHBEJN_02494 [CAJ1896999.1]
GH20
  CKOHBEJN_03197 (ExoI) [CAJ1920465.1]
  CKOHBEJN_01540 (ChB) [CAJ1857960.1]
GH23
  CKOHBEJN_01784 (Mltf_4) [CAJ1867945.1]
  CKOHBEJN_00952 (Mltf_2) [CAJ1835217.1]
  CKOHBEJN_02411 (Mltf_5) [CAJ1893806.1]
  CKOHBEJN_03906 (MltC) [CAJ1928834.1]
  CKOHBEJN_00326 (Mltf_1) [CAJ1811317.1]
  CKOHBEJN_01572 (SlT) [CAJ1859241.1]
  CKOHBEJN_01324 (Mltf_3) [CAJ1849562.1]
GH23+CBM50+CBM50+CBM50
  CKOHBEJN_01578 (MltD) [CAJ1859505.1]
GH32
  CKOHBEJN_03068 (ScrB) [CAJ1916844.1]
GH36
  CKOHBEJN_00803 [CAJ1829534.1]
  CKOHBEJN_01965 [CAJ1875068.1]
GH63
  CKOHBEJN_03213 (YgjK) [CAJ1920865.1]
GH73
  CKOHBEJN_01915 [CAJ1873102.1]
  CKOHBEJN_02888 (FlgJ) [CAJ1911220.1]
GH77
  CKOHBEJN_03725 (MalQ) [CAJ1927966.1]
GH84
  CKOHBEJN_01479 [CAJ1855328.1]
GH102
  CKOHBEJN_02521 (MltA) [CAJ1898050.1]
GH103
  CKOHBEJN_02166 [CAJ1882970.1]
  CKOHBEJN_03357 [CAJ1923745.1]
  CKOHBEJN_01552 (MltB) [CAJ1858464.1]
GHnc
  CKOHBEJN_00609 [CAJ1821980.1]
  CKOHBEJN_00697 [CAJ1825503.1]
GT1
  CKOHBEJN_03380 (RebG) [CAJ1924199.1]
  CKOHBEJN_00882 [CAJ1832584.1]
GT2
  CKOHBEJN_02947 (WbbL) [CAJ1913107.1]
  CKOHBEJN_02957 [CAJ1913387.1]
  CKOHBEJN_04278 [CAJ1930214.1]
  CKOHBEJN_01243 [CAJ1846370.1]
  CKOHBEJN_02936 [CAJ1912830.1]
  CKOHBEJN_00990 (ArnC) [CAJ1836630.1]
  CKOHBEJN_02935 (WfgD) [CAJ1912790.1]
  CKOHBEJN_03493 [CAJ1925880.1]
  CKOHBEJN_02941 [CAJ1912955.1]
  CKOHBEJN_00138 [CAJ1804167.1]
GT2+GT4
  CKOHBEJN_02953 [CAJ1913305.1]
  CKOHBEJN_02954 [CAJ1913311.1]
GT4+CE4
  CKOHBEJN_04335 [CAJ1930385.1]
GT5
  CKOHBEJN_03921 (GlgA) [CAJ1928909.1]
GT9
  CKOHBEJN_00139 (RfaF) [CAJ1804210.1]
  CKOHBEJN_00137 [CAJ1804121.1]
  CKOHBEJN_04331 [CAJ1930373.1]
  CKOHBEJN_00082 [CAJ1801954.1]
GT19
  CKOHBEJN_01214 (LpxB) [CAJ1845209.1]
GT25
  CKOHBEJN_04333 [CAJ1930379.1]
GT28
  CKOHBEJN_04002 (Murg_1) [CAJ1929226.1]
GT30
  CKOHBEJN_00140 (WaaA) [CAJ1804258.1]
GT35
  CKOHBEJN_02431 (Malp_1) [CAJ1894571.1]
GT51
  CKOHBEJN_02160 (MtgA) [CAJ1882769.1]
  CKOHBEJN_01713 (PbpC) [CAJ1864894.1]
  CKOHBEJN_03632 (MrcB) [CAJ1927261.1]
  CKOHBEJN_03296 (MrcA) [CAJ1922574.1]
GT83
  CKOHBEJN_00987 (Arnt_1) [CAJ1836498.1]
GT104
  CKOHBEJN_03327 [CAJ1923218.1]
GT119
  CKOHBEJN_04003 (FtsW) [CAJ1929230.1]
  CKOHBEJN_03356 (MrdB) [CAJ1923726.1]
GT121
  CKOHBEJN_04334 [CAJ1930382.1]
GTnc
  CKOHBEJN_01241 [CAJ1846286.1]
  CKOHBEJN_02939 [CAJ1912906.1]
  CKOHBEJN_04273 [CAJ1930197.1]
  CKOHBEJN_04286 (Murg_2) [CAJ1930239.1]
CE9
  CKOHBEJN_01537 (NagA) [CAJ1857823.1]
  CKOHBEJN_00805 (AgaA) [CAJ1829620.1]
CE11
  CKOHBEJN_03997 (LpxC) [CAJ1929206.1]
AA10+CBM73
  CKOHBEJN_00604 (GbpA) [CAJ1821846.1]
CBM5+GH19+CBM73
  CKOHBEJN_00978 [CAJ1836111.1]
CBM34+GH13
  CKOHBEJN_04266 (MalZ) [CAJ1930178.1]
CBM41+CBM48+GH13
  CKOHBEJN_00624 (Glgx_1) [CAJ1822452.1]
CBM48+GH13
  CKOHBEJN_03723 (Glgx_3) [CAJ1927955.1]
  CKOHBEJN_02467 (Glgx_2) [CAJ1896004.1]
  CKOHBEJN_03724 (GlgB) [CAJ1927960.1]
CBM50
  CKOHBEJN_00917 [CAJ1833939.1]
  CKOHBEJN_00224 [CAJ1807443.1]
CBM50+CBM50
  CKOHBEJN_00828 (NlpD) [CAJ1830480.1]
CBM73+GH18+CBM5
  CKOHBEJN_03542 [CAJ1926490.1]
CBMnc
  CKOHBEJN_00667 [CAJ1824264.1]
  CKOHBEJN_00068 [CAJ1801458.1]

This is Aeromonas hydrophila isolate DC1K.